A KEGG organism pathway
Organism: Cellulophaga lytica HI1 (Prokaryotes > Bacteria > Bacteroidota > Cellulophaga)
Projected from a reference pathway through KEGG orthologs, so not all of it need apply to this organism.

## Reaction sequence 1
(1) Pyruvate => (R)-2-Methylmalate. Acetyl-CoA + Pyruvate + H2O <=> (R)-2-Methylmalate + CoA (R07399, EC 2.3.3.21). Catalysed by (R)-citramalate synthase: IX49_13880.
(2) (R)-2-Methylmalate <=> 2-Methylmaleate. (R)-2-Methylmalate <=> 2-Methylmaleate + H2O (R03896, EC 4.2.1.35). Catalysed by 3-isopropylmalate/(R)-2-methylmalate dehydratase large subunit: IX49_13890; 3-isopropylmalate/(R)-2-methylmalate dehydratase small subunit: IX49_13885.
(3) 2-Methylmaleate <=> D-erythro-3-Methylmalate. 2-Methylmaleate + H2O <=> D-erythro-3-Methylmalate (R03898, EC 4.2.1.35). Catalysed by 3-isopropylmalate/(R)-2-methylmalate dehydratase large subunit: IX49_13890; 3-isopropylmalate/(R)-2-methylmalate dehydratase small subunit: IX49_13885.
(4) D-erythro-3-Methylmalate <=> 2-Oxobutanoate. 2-Oxobutanoate + CO2 + NADH + H+ <=> D-erythro-3-Methylmalate + NAD+ (R00994, EC 1.1.1.85). Catalysed by 3-isopropylmalate dehydrogenase: IX49_13455, IX49_13875.

## Further reactions
Pyruvate => (S)-2-Acetolactate. (S)-2-Acetolactate + CO2 <=> 2 Pyruvate (R00226, EC 2.2.1.6). Catalysed by acetolactate synthase I/II/III large subunit: IX49_13830; acetolactate synthase I/III small subunit: IX49_13835.
Itaconate <=> Itaconyl-CoA. ATP + Itaconate + CoA <=> ADP + Orthophosphate + Itaconyl-CoA (R02404, EC 6.2.1.5). Catalysed by succinyl-CoA synthetase alpha subunit: IX49_14940; succinyl-CoA synthetase beta subunit: sucC (IX49_00180).

This pathway is C5-Branched dibasic acid metabolism - Cellulophaga lytica HI1.
KEGG pathway clh00660
Class: Metabolism > Carbohydrate metabolism

## Modules complete in this genome
Isoleucine biosynthesis, pyruvate => 2-oxobutanoate (M00535)
